MapMan bin: RNA processing > RNA surveillance > exosome complex > associated co-factor activities > Nuclear Exosome Targeting (NEXT) activation complex > RNA helicase component MTR4/HEN2
Species: Secale cereale
Database: MapMan bin assignment (PLAZA 5.0)
Identifier: 16.4.1.2.3.1
Parent bin: RNA processing > RNA surveillance > exosome complex > associated co-factor activities > Nuclear Exosome Targeting (NEXT) activation complex

Genes assigned to this bin (5):
GWHGASIY018731 GWHGASIY018761 GWHGASIY023135 GWHGASIY023144 GWHGASIY025526
